Organism: Humulus lupulus
Source: HopCyc enzyme list, placed on PMN pathways by enzyme name (computationally predicted pathway/genome database)

Reaction steps:
1. L-glutamate + H+ => 4-aminobutanoate + CO2 (EC 4.1.1.15)
   enzyme: glutamate decarboxylase A, encoded by 000995F.G2, 001618F.G2, 000227F.G64, 000132F.G46, 000387F.G25, 002341F.G9, 002341F.G3, 001618F.G1, 000995F.G3, 000387F.G19, 004647F.G7, 010341F.G2, 000397F.G12

Genes (13): 000995F.G2, 001618F.G2, 000227F.G64, 000132F.G46, 000387F.G25, 002341F.G9, 002341F.G3, 001618F.G1, 000995F.G3, 000387F.G19, 004647F.G7, 010341F.G2, 000397F.G12

Pathway name: L-glutamate degradation IX (via 4-aminobutanoate)

Identifier: PWY0-1305
Synonyms: glutamate dependent acid resistance; L-glutamate degradation IX (via 4-aminobutyrate)
Pathway class: Acid Resistance; L-glutamate Degradation
Evidence in the reference record: experimental
